A KEGG organism pathway
Organism: Oncorhynchus nerka (sockeye salmon) (Eukaryotes > Animals > Fishes > other Teleostei)
Genes are placed on KEGG's reference pathway by orthology. The organism may not use every step.

## Genes
115110631: DNA replication licensing factor mcm5-like [K02209; EC 5.6.2.3]
mcm5 (115121254): DNA replication licensing factor mcm5-like [K02209; EC 5.6.2.3]
mcm7 (115130898): DNA replication licensing factor MCM7 [K02210; EC 5.6.2.3]
mcm4 (115102965): DNA replication licensing factor MCM4 [K02212; EC 5.6.2.3]
115114551: DNA replication licensing factor mcm4 [K02212; EC 5.6.2.3]
pola1 (115105019): DNA polymerase alpha catalytic subunit isoform X1 [K02320; EC 2.7.7.7]
pola2 (115130915): DNA polymerase alpha subunit B [K02321]
pole (115139761): DNA polymerase epsilon catalytic subunit A [K02324; EC 2.7.7.7]
pole2 (115146451): DNA polymerase epsilon subunit 2 isoform X1 [K02325; EC 2.7.7.7]
pole3 (115118892): DNA polymerase epsilon subunit 3 [K02326; EC 2.7.7.7]
pold2 (115140294): DNA polymerase delta subunit 2 [K02328]
115125105: DNA replication licensing factor mcm2-like [K02540; EC 5.6.2.3]
mcm2 (115144318): DNA replication licensing factor mcm2 [K02540; EC 5.6.2.3]
mcm3l (115108600): maternal DNA replication licensing factor mcm3-like [K02541; EC 5.6.2.3]
mcm3 (115124415): DNA replication licensing factor MCM3 isoform X1 [K02541; EC 5.6.2.3]
115114020: zygotic DNA replication licensing factor mcm6-B-like [K02542; EC 5.6.2.3]
mcm6l (115114463): maternal DNA replication licensing factor mcm6-like [K02542; EC 5.6.2.3]
prim1 (115102140): DNA primase small subunit [K02684; EC 2.7.7.102]
prim2 (115113053): DNA primase large subunit [K02685]
115107943: ribonuclease H1-like isoform X1 [K03469; EC 3.1.26.4]
115119588: ribonuclease H1-like isoform X1 [K03469; EC 3.1.26.4]
pold3 (115135583): DNA polymerase delta subunit 3 [K03504]
pold4 (115145777): DNA polymerase delta subunit 4 [K03505]
115107383: DNA polymerase epsilon subunit 4-like isoform X1 [K03506; EC 2.7.7.7]
pole4 (115109220): DNA polymerase epsilon subunit 4-like [K03506; EC 2.7.7.7]
fen1 (115104860): flap endonuclease 1 [K04799; EC 3.1.-.-]
115114106: probable flap endonuclease 1 homolog isoform X1 [K04799; EC 3.1.-.-]
115111741: proliferating cell nuclear antigen [K04802]
115140206: proliferating cell nuclear antigen-like [K04802]
115136738: replication protein A 70 kDa DNA-binding subunit-like isoform X1 [K07466]
115141838: replication protein A 70 kDa DNA-binding subunit-like isoform X1 [K07466]
dna2 (115113015): DNA replication ATP-dependent helicase/nuclease DNA2 [K10742; EC 5.6.2.3, 3.1.-.-]
rnaseh2b (115124938): ribonuclease H2 subunit B [K10744]
rnaseh2c (115130920): ribonuclease H2 subunit C [K10745]
lig1 (115115334): DNA ligase 1 [K10747; EC 6.5.1.1, 6.5.1.6, 6.5.1.7]
115108445: replication factor C subunit 4-like isoform X1 [K10755]
rfc5 (115117083): replication factor C subunit 3/5 [K10756]

Name of this pathway: DNA replication - Oncorhynchus nerka (sockeye salmon)
KEGG pathway one03030
Class: Genetic Information Processing > Replication and repair
